EMBL GEMs Bartonella schoenbuchensis R1: Pentose phosphate pathway
Organism: Bartonella schoenbuchensis R1
6 reactions and 4 genes.
The model file names no subsystems; reactions are grouped by the subsystem or pathway that their identifiers have in BiGG, VMH, KEGG or MetaCyc, so a group may be only a fragment of its pathway.

reaction | equation | compartment | EC | gene rule | PMID
Sedoheptulose 1,7-bisphosphate D-glyceraldehyde-3-phosphate-lyase | Sedoheptulose 1,7-bisphosphate <=> Dihydroxyacetone phosphate + D-Erythrose 4-phosphate | cytosol | 4.1.2.13 | - | -
Transketolase | D-Erythrose 4-phosphate + D-Xylulose 5-phosphate <=> D-Fructose 6-phosphate + Glyceraldehyde 3-phosphate | cytosol | 2.2.1.1 | WP_078690197.1 | -
Transketolase | Alpha-D-Ribose 5-phosphate + D-Xylulose 5-phosphate <=> Glyceraldehyde 3-phosphate + Sedoheptulose 7-phosphate | cytosol | 2.2.1.1 | WP_078690197.1 | -
Ribose-5-phosphate isomerase | Alpha-D-Ribose 5-phosphate <=> D-Ribulose 5-phosphate | cytosol | 5.3.1.6 | WP_078689666.1 | -
Ribulose 5-phosphate 3-epimerase | D-Ribulose 5-phosphate <=> D-Xylulose 5-phosphate | cytosol | 5.1.3.1 | WP_078689791.1 | -
Sedoheptulose-bisphosphatase | H2O + Sedoheptulose 1,7-bisphosphate => Phosphate + Sedoheptulose 7-phosphate | cytosol | 3.1.3.37 | WP_078689813.1 | -